AGORA2 Flavonifractor plautii ERR1022406: Reactions with no subsystem
Organism: Flavonifractor plautii ERR1022406
8 reactions and 23 genes.

1. ATP synthase (four protons for one ATP) (ATPS4), EC 3.6.3.14
   ADP [cytosol] + 4 proton [extracellular space] + hydrogenphosphate [cytosol] → ATP [cytosol] + Water [cytosol] + 3 proton [cytosol]
   Genes: ERR1022406.contigs.RAST.CDS.1894 and unknown gene and ERR1022406.contigs.RAST.CDS.1893 and unknown gene and ERR1022406.contigs.RAST.CDS.1891 and unknown gene and ERR1022406.contigs.RAST.CDS.1892 and ERR1022406.contigs.RAST.CDS.1890 and unknown gene
   MetaNetX MNXR81785

2. cytochrome oxidase bd (ubiquinol-8: 2 protons) (CYTBD), EC 1.10.3.14
   2 proton [cytosol] + 0.5 O2 [cytosol] + Ubiquinol-8 [cytosol] → Water [cytosol] + 2 proton [extracellular space] + Ubiquinone-8 [cytosol]
   Genes: unknown genes and (ERR1022406.contigs.RAST.CDS.5340 or ERR1022406.contigs.RAST.CDS.4723 or ERR1022406.contigs.RAST.CDS.4196 or ERR1022406.contigs.RAST.CDS.1058 or ERR1022406.contigs.RAST.CDS.4169 or ERR1022406.contigs.RAST.CDS.4125 or ERR1022406.contigs.RAST.CDS.4702 or ERR1022406.contigs.RAST.CDS.4106 or ERR1022406.contigs.RAST.CDS.1873 or ERR1022406.contigs.RAST.CDS.4407) and unknown gene and (ERR1022406.contigs.RAST.CDS.4724 or ERR1022406.contigs.RAST.CDS.1872 or ERR1022406.contigs.RAST.CDS.1057 or ERR1022406.contigs.RAST.CDS.4701 or ERR1022406.contigs.RAST.CDS.4124)
   MetaNetX MNXR55178

3. NADH dehydrogenase (menaquinone-8 & 0 protons) (NADH10), EC 1.6.5.3
   proton + Menaquinone 8 + Nicotinamide adenine dinucleotide - reduced → Menaquinol 8 + Nicotinamide adenine dinucleotide  (cytosol)
   Genes: ERR1022406.contigs.RAST.CDS.1553
   MetaNetX MNXR83428

4. NADH dehydrogenase (ubiquinone-8 ) (NADH5), EC 1.6.5.3
   proton + Nicotinamide adenine dinucleotide - reduced + Ubiquinone-8 → Nicotinamide adenine dinucleotide + Ubiquinol-8  (cytosol)
   Genes: ERR1022406.contigs.RAST.CDS.1553
   MetaNetX MNXR83430

5. NADH dehydrogenase (ubiquinone-8 & 3.5 protons) (NADH6), EC 1.6.5.3
   4.5 proton [cytosol] + Nicotinamide adenine dinucleotide - reduced [cytosol] + Ubiquinone-8 [cytosol] → 3.5 proton [extracellular space] + Nicotinamide adenine dinucleotide [cytosol] + Ubiquinol-8 [cytosol]
   Genes: unknown genes and ERR1022406.contigs.RAST.CDS.3397 and unknown genes
   MetaNetX MNXR83431

6. NADH dehydrogenase (demethylmenaquinone-8 & 0 protons) (NADH9), EC 1.6.5.3
   2-Demethylmenaquinone 8 + proton + Nicotinamide adenine dinucleotide - reduced → 2-Demethylmenaquinol 8 + Nicotinamide adenine dinucleotide  (cytosol)
   Genes: ERR1022406.contigs.RAST.CDS.1553
   MetaNetX MNXR26765

7. Nitrate reductase (Ubiquinol-8) (NO3R1), EC 1.7.99.4
   2 proton [cytosol] + Nitrate [cytosol] + Ubiquinol-8 [cytosol] → Water [cytosol] + 2 proton [extracellular space] + Nitrite [cytosol] + Ubiquinone-8 [cytosol]
   Genes: unknown gene and ERR1022406.contigs.RAST.CDS.733 and unknown genes
   MetaNetX MNXR55771

8. bio1
   0.0030965 10-Formyltetrahydrofolate + 0.0030965 2-Demethylmenaquinone 8 + 0.0030965 5-Methyltetrahydrofolate + 0.0030965 acyl carrier protein + 0.025011 Peptidoglycan polymer (n subunits) + 0.0030965 Adenosylcobalamin + 0.42793 L-alanine + 0.0030965 S-Adenosyl-L-methionine + 0.2467 L-arginine + 0.20083 L-asparagine + 0.20083 L-aspartate + 40.1102 ATP + 0.0030965 calcium(2+) + 0.0030965 Chloride + 0.010648 cardiolipin (tetraoctadecanoyl, n-C18:0) + 0.010648 cardiolipin (14-methyl-hexadecanoyl, anteiso-C17) + 0.010648 cardiolipin (15-methyl-hexadecanoyl, iso-C17) + 0.0030965 Coenzyme A + 0.0030965 Co2+ + 0.084104 CTP + 0.0030965 Cu2+ + 0.076147 L-cysteine + 0.01306 dATP + 0.018978 dCTP + 0.018978 dGTP + DNA replication + 0.01306 dTTP + 0.0030965 Flavin adenine dinucleotide oxidized + 0.0030965 Fe2+ + 0.0030965 Fe3+ + 0.21909 L-glutamine + 0.21909 L-glutamate + 0.50987 Glycine + 0.001806 glycerol teichoic acid (n=45), linked, unsubstituted + 0.001806 glycerol teichoic acid (n=45), linked, D-ala substituted + 0.001806 glycerol teichoic acid (n=45), linked, glucose substituted + 0.0030965 Reduced glutathione + 0.13541 GTP + 35.5403 Water + 0.079264 L-histidine + 0.2418 L-isoleucine + 0.0030965 potassium + 0.37539 L-leucine + 0.28544 L-lysine + 0.1278 L-methionine + 0.0030965 magnesium + 0.0030965 Mn2+ + 0.0030965 Menaquinone 8 + 0.0030965 Nicotinamide adenine dinucleotide + 0.0030965 Nicotinamide adenine dinucleotide phosphate + 0.010648 phosphatidylethanolamine (dioctadecanoyl, n-C18:0) + 0.010648 Phosphatidylethanolamine (14-methyl-hexadecanoyl, anteiso-C17) + 0.010648 Phosphatidylethanolamine (15-methyl-hexadecanoyl, iso-C17) + 0.010648 Phosphatidylglycerol (dioctadecanoyl, n-C18:0) + 0.010648 Phosphatidylglycerol (14-methyl-hexadecanoyl, anteiso-C17) + 0.010648 Phosphatidylglycerol (15-methyl-hexadecanoyl, iso-C17) + 0.15452 L-phenylalanine + 0.0030965 Protoheme + 0.18435 L-proline + Protein biosynthesis + 0.0030965 Putrescine + 0.0030965 Pyridoxal 5-phosphate + 0.0030965 Ubiquinone-8 + 0.0030965 Riboflavin + RNA transcription + 0.17946 L-serine + 0.0030965 Siroheme + 0.0030965 sulfate + 0.0030965 Spermidine + 0.001885 minor teichoic acid (acetylgalactosamine glucose phosphate, n=30) + 0.0030965 5,6,7,8-Tetrahydrofolate + 0.0030965 Thiamine diphosphate + 0.21107 L-threonine + 0.047202 L-tryptophan + 0.12068 L-tyrosine + 0.025011 Undecaprenyl diphosphate + 0.090832 UTP + 0.35223 L-valine + 0.0030965 Zinc → 0.025011 Peptidoglycan polymer (n-1 subunits) + 40 ADP + 0.0030965 apoprotein + Produced biomass + 0.0030965 Cobinamide + 0.0030965 5,6-Dimethylbenzimidazole + 40 proton + 39.9969 hydrogenphosphate + 0.48459 Diphosphate  (cytosol)